One subsystem of Aeromonas_bestiarum_S27_bc27_testmultiplegenomes (TheMEMOLab/SalmonMicrobialGenomeAtlas_SMGA), a genome-scale metabolic model of Aeromonas bestiarum: 21 reactions and 20 genes.
The model file names no subsystems; reactions are grouped by the subsystem or pathway that their identifiers have in BiGG, VMH, KEGG or MetaCyc, so a group may be only a fragment of its pathway.

1. S Adenosyl L homocysteine hydrolase, EC 3.3.1.1
   H2O + S-Adenosyl-L-homocysteine <=> Adenosine + L-Homocysteine  (cytosol)
   Genes: Aeromonas_bestiarum_S27_bc27__testmultiplegenomes.RAST.CDS.4716

2. 5 Methyltetrahydrofolate L homocysteine S methyltransferase, EC 2.1.1.13
   L-Homocysteine + 5-Methyltetrahydrofolate <=> L-Methionine + 5,6,7,8-Tetrahydrofolate  (cytosol)
   Genes: Aeromonas_bestiarum_S27_bc27__testmultiplegenomes.RAST.CDS.2745

3. ATP L methionine S adenosyltransferase, EC 2.5.1.6
   ATP + H2O + L-Methionine => H+ + Phosphate + Diphosphate + S-Adenosyl-L-methionine  (cytosol)
   Genes: Aeromonas_bestiarum_S27_bc27__testmultiplegenomes.RAST.CDS.4357

4. L methionine methanethiol lyase deaminating2 oxobutanoate forming, EC 4.4.1.11
   H2O + L-Methionine <=> Ammonium + 2-Oxobutanoate + Methanethiol  (cytosol)
   Genes: Aeromonas_bestiarum_S27_bc27__testmultiplegenomes.RAST.CDS.1101

5. 5 Methyltetrahydropteroyltri L glutamate L homocysteine S methyltransferase, EC 2.1.1.14
   L-Homocysteine + 5mthglu <=> L-Methionine + thglu  (cytosol)
   Genes: Aeromonas_bestiarum_S27_bc27__testmultiplegenomes.RAST.CDS.1091

6. L methionine oxidized thioredoxin S oxidoreductase, EC 1.8.4.13, 1.8.4.14
   H2O + L-Methionine + Oxidized thioredoxin <=> Reduced thioredoxin + L-Methionine Sulfoxide  (cytosol)
   Genes: (Aeromonas_bestiarum_S27_bc27__testmultiplegenomes.RAST.CDS.4617 or Aeromonas_bestiarum_S27_bc27__testmultiplegenomes.RAST.CDS.404) or Aeromonas_bestiarum_S27_bc27__testmultiplegenomes.RAST.CDS.772

7. O acetyl L homoserine acetate lyase L homocysteine forming
   O Acetyl L homoserine + Thiosulfate + Reduced thioredoxin => H+ + L-Homocysteine + Acetate + Sulfite + Oxidized thioredoxin  (cytosol)
   Genes: Aeromonas_bestiarum_S27_bc27__testmultiplegenomes.RAST.CDS.2664

8. O3 Acetyl L serine acetate lyase adding hydrogen sulfide, EC 2.5.1.47, 2.5.1.48
   O-Acetyl-L-serine + Thiosulfate <=> H+ + Acetate + S-Sulfo-L-cysteine  (cytosol)
   Genes: Aeromonas_bestiarum_S27_bc27__testmultiplegenomes.RAST.CDS.4570

9. O Acetyl L homoserine succinate lyase adding cysteine, EC 2.5.1.48
   L-Cysteine + O Acetyl L homoserine <=> H+ + Acetate + L-Cystathionine  (cytosol)
   Genes: Aeromonas_bestiarum_S27_bc27__testmultiplegenomes.RAST.CDS.3695

10. RXN 721d
   L-Cysteine + O Acetyl L homoserine <=> H+ + Acetate + L-Cystathionine  (cytosol)
   Genes: Aeromonas_bestiarum_S27_bc27__testmultiplegenomes.RAST.CDS.3695

11. O Succinyl L homoserine succinate lyase adding cysteine, EC 2.5.1.48, 4.2.99.9
   L-Cysteine + O-Succinyl-L-homoserine <=> H+ + Succinate + L-Cystathionine  (cytosol)
   Genes: Aeromonas_bestiarum_S27_bc27__testmultiplegenomes.RAST.CDS.3695 or Aeromonas_bestiarum_S27_bc27__testmultiplegenomes.RAST.CDS.2664

12. S Adenosyl L homocysteine homocysteinylribohydrolase, EC 3.2.2.9
   H2O + S-Adenosyl-L-homocysteine <=> Adenine + S-Ribosyl-L-homocysteine  (cytosol)
   Genes: Aeromonas_bestiarum_S27_bc27__testmultiplegenomes.RAST.CDS.92

13. Methylthioadenosine methylthioribohydrolase, EC 3.2.2.16, 3.2.2.9
   H2O + 5-Methylthioadenosine <=> Adenine + 5-Methylthio-D-ribose  (cytosol)
   Genes: Aeromonas_bestiarum_S27_bc27__testmultiplegenomes.RAST.CDS.92 and Aeromonas_bestiarum_S27_bc27__testmultiplegenomes.RAST.CDS.92

14. acetyl CoA L serine O acetyltransferase, EC 2.3.1.30
   Acetyl-CoA + L-Serine => CoA + O-Acetyl-L-serine  (cytosol)
   Genes: Aeromonas_bestiarum_S27_bc27__testmultiplegenomes.RAST.CDS.2984

15. O3 acetyl L serine hydrogen sulfide 2 amino 2 carboxyethyltransferase, EC 2.5.1.47, 2.5.1.65
   O-Acetyl-L-serine + Hydrogen sulfide => Acetate + L-Cysteine  (cytosol)
   Genes: Aeromonas_bestiarum_S27_bc27__testmultiplegenomes.RAST.CDS.4570 or Aeromonas_bestiarum_S27_bc27__testmultiplegenomes.RAST.CDS.4465

16. L Cysteine 2 oxoglutarate aminotransferase, EC 2.6.1.1, 2.6.1.3
   2-Oxoglutarate + L-Cysteine <=> L-Glutamate + Mercaptopyruvate  (cytosol)
   Genes: Aeromonas_bestiarum_S27_bc27__testmultiplegenomes.RAST.CDS.1379 or Aeromonas_bestiarum_S27_bc27__testmultiplegenomes.RAST.CDS.2544 or Aeromonas_bestiarum_S27_bc27__testmultiplegenomes.RAST.CDS.2362

17. O acetyl L homoserine hydrogen sulfide S 3 amino 3 carboxypropyltransferase, EC 2.5.1.49, 4.2.99.10
   Hydrogen sulfide + O Acetyl L homoserine => L-Homocysteine + Acetate  (cytosol)
   Genes: Aeromonas_bestiarum_S27_bc27__testmultiplegenomes.RAST.CDS.2664

18. Succinyl CoA L homoserine O succinyltransferase, EC 2.3.1.46
   Succinyl-CoA + L-Homoserine => CoA + O-Succinyl-L-homoserine  (cytosol)
   Genes: Aeromonas_bestiarum_S27_bc27__testmultiplegenomes.RAST.CDS.2681

19. O Succinyl L homoserine succinate lyase deaminating 2 oxobutanoate forming, EC 2.5.1.48, 4.3.1.-
   H2O + O-Succinyl-L-homoserine => H+ + Ammonium + Succinate + 2-Oxobutanoate  (cytosol)
   Genes: Aeromonas_bestiarum_S27_bc27__testmultiplegenomes.RAST.CDS.3695

20. O4 succinyl L homoserine hydrogen sulfide S 3 amino 3 carboxypropyltransferase, EC 2.5.1.-, 2.5.1.48
   Hydrogen sulfide + O-Succinyl-L-homoserine => L-Homocysteine + Succinate  (cytosol)
   Genes: Aeromonas_bestiarum_S27_bc27__testmultiplegenomes.RAST.CDS.3695 or Aeromonas_bestiarum_S27_bc27__testmultiplegenomes.RAST.CDS.2664

21. S adenosylmethioninamine putrescine 3 aminopropyltransferase, EC 2.5.1.16
   Putrescine + S-Adenosylmethioninamine => H+ + 5-Methylthioadenosine + Spermidine  (cytosol)
   Genes: Aeromonas_bestiarum_S27_bc27__testmultiplegenomes.RAST.CDS.1300 or Aeromonas_bestiarum_S27_bc27__testmultiplegenomes.RAST.CDS.2899

Subsystem: Cysteine and methionine metabolism